# Folate biosynthesis - Aristaeella hokkaidonensis
KEGG pathway ahc00790
Organism: Aristaeella hokkaidonensis (Prokaryotes > Bacteria > Clostridia > Aristaeella)
Genes are placed on KEGG's reference pathway by orthology. The organism may not use every step.
Only part of this genome's gene assignments is listed here.
Class: Metabolism > Metabolism of cofactors and vitamins

Reactions:
Dihydropteroate => Dihydrofolate. ATP + Dihydropteroate + L-Glutamate <=> ADP + Orthophosphate + Dihydrofolate (R02237, EC 6.3.2.12, 6.3.2.17). Catalysed by dihydrofolate synthase / folylpolyglutamate synthase: JYE49_03510.
Tetrahydrofolate <=> THF-L-glutamate. ATP + Tetrahydrofolate + L-Glutamate <=> ADP + Orthophosphate + THF-L-glutamate (R00942, EC 6.3.2.17). Catalysed by dihydrofolate synthase / folylpolyglutamate synthase: JYE49_03510.
THF-polyglutamate <=> THF-polyglutamate. ATP + THF-polyglutamate(n) + L-Glutamate <=> ADP + Orthophosphate + THF-polyglutamate(n+1) (R04241, EC 6.3.2.17). Catalysed by dihydrofolate synthase / folylpolyglutamate synthase: JYE49_03510.
